EMBL GEMs Exiguobacterium sibiricum 255 15: Transport, Outer Membrane Porin
Organism: Exiguobacterium sibiricum 255 15
72 reactions and 2 genes.
The model file names no subsystems; reactions are grouped by the subsystem or pathway that their identifiers have in BiGG, VMH, KEGG or MetaCyc, so a group may be only a fragment of its pathway.

- (R)-Propane-1,2-diol [extracellular space] <=> (R)-Propane-1,2-diol [periplasm]. (R)-Propane-1,2-diol transport via diffusion (extracellular to periplasm), no gene assigned.
- 2',3'-Cyclic AMP [extracellular space] <=> 2',3'-Cyclic AMP [periplasm]. 23cAMP transport via diffusion (extracellular to periplasm), no gene assigned.
- 2',3'-Cyclic CMP [extracellular space] <=> 2',3'-Cyclic CMP [periplasm]. 23cCMP transport via diffusion (extracellular to periplasm), no gene assigned.
- 2',3'-Cyclic GMP [extracellular space] <=> 2',3'-Cyclic GMP [periplasm]. 23cGMP transport via diffusion (extracellular to periplasm), no gene assigned.
- 2',3'-Cyclic UMP [extracellular space] <=> 2',3'-Cyclic UMP [periplasm]. 23cUMP transport via diffusion (extracellular to periplasm), no gene assigned.
- 3 Hydroxyphenylacetic acid [extracellular space] <=> 3 Hydroxyphenylacetic acid [periplasm]. 3 hydroxyphenylacetic acid transport via diffusion extracellular to periplasm, encoded by WP_012371605.1.
- L-alanine-D-glutamate-meso-2,6-diaminoheptanedioate-D-alanine [extracellular space] <=> L-alanine-D-glutamate-meso-2,6-diaminoheptanedioate-D-alanine [periplasm]. LalaDgluMdapDala (pentapeptide) transport via diffusion (extracellular to periplasm), no gene assigned.
- Acetate [extracellular space] <=> Acetate [periplasm]. Acetate transport via diffusion (extracellular to periplasm), encoded by WP_012371743.1.
- L-Alanine [extracellular space] <=> L-Alanine [periplasm]. L-alanine transport via diffusion (extracellular to periplasm), no gene assigned.
- N-Acetyl-D-glucosamine(anhydrous)N-Acetylmuramic acid [extracellular space] <=> N-Acetyl-D-glucosamine(anhydrous)N-Acetylmuramic acid [periplasm]. GlcNAc-anhMurNAc transport via diffusion (extracellular to periplasm), no gene assigned.
- L-Arginine [extracellular space] <=> L-Arginine [periplasm]. L-arginine transport via diffusion (extracellular to periplasm), no gene assigned.
- Beta-Alanine [extracellular space] <=> Beta-Alanine [periplasm]. Beta-alanine transport via diffusion (extracellular to periplasm), no gene assigned.
- Butyrate (n-C4:0) [extracellular space] <=> Butyrate (n-C4:0) [periplasm]. Butyrate transport via diffusion (extracellular to periplasm), encoded by WP_012371743.1.
- Calcium [extracellular space] <=> Calcium [periplasm]. Calcium (Ca+2) transport via diffusion (extracellular to periplasm) (EC 3.6.3.8), encoded by WP_012371743.1.
- Cadmium [extracellular space] <=> Cadmium [periplasm]. Cadmium (Cd+2) transport via diffusion (extracellular to periplasm), encoded by WP_012371743.1.
- Cellobiose [extracellular space] <=> Cellobiose [periplasm]. Cellobiose transport transport via diffusion extracellular to periplasm, encoded by WP_012371605.1.
- Cellobiose [periplasm] => Cellobiose [cytosol]. Cellobiose transport via permease, no gene assigned.
- Chloride [extracellular space] <=> Chloride [periplasm]. Chloride (Cl-1) transport via diffusion (extracellular to periplasm), encoded by WP_012371743.1.
- CO2 [extracellular space] <=> CO2 [periplasm]. CO2 transport via diffusion (extracellular to periplasm), encoded by WP_012371743.1.
- Co2+ [extracellular space] <=> Co2+ [periplasm]. Cobalt (Co+2) transport via diffusion (extracellular to periplasm), encoded by WP_012371743.1.
- Cu2+ [extracellular space] <=> Cu2+ [periplasm]. Copper (Cu+2) transport via diffusion (extracellular to periplasm), encoded by WP_012371743.1.
- D Arabinose [extracellular space] <=> D Arabinose [periplasm]. D-arabinose transport via diffusion (extracellular to periplasm), encoded by WP_012371605.1.
- D-Serine [extracellular space] <=> D-Serine [periplasm]. D-serine transport via diffusion (extracellular to periplasm), no gene assigned.
- Ethanol [extracellular space] <=> Ethanol [periplasm]. Ethanol transport via diffusion (extracellular to periplasm), encoded by WP_012371743.1.
- D-Fructose 6-phosphate [extracellular space] <=> D-Fructose 6-phosphate [periplasm]. Fructose 6-phosphate transport via diffusion (extracellular to periplasm), no gene assigned.
- Fe2+ [extracellular space] <=> Fe2+ [periplasm]. Iron (II) transport via diffusion (extracellular to periplasm), encoded by WP_012371743.1.
- Fe3+ [extracellular space] <=> Fe3+ [periplasm]. Iron (III) transport via diffusion (extracellular to periplasm), encoded by WP_012371743.1.
- Formate [extracellular space] <=> Formate [periplasm]. Formate transport via diffusion (extracellular to periplasm), encoded by WP_012371743.1.
- D-Glucose 6-phosphate [extracellular space] <=> D-Glucose 6-phosphate [periplasm]. Glucose 6-phosphate transport via diffusion (extracellular to periplasm), no gene assigned.
- D-Glucosamine 6-phosphate [extracellular space] <=> D-Glucosamine 6-phosphate [periplasm]. D-glucosamine 6-phosphate transport via diffusion (extracellular to periplasm), no gene assigned.
- D-Gluconate [extracellular space] <=> D-Gluconate [periplasm]. D-gluconate transport via diffusion (extracellular to periplasm), no gene assigned.
- D-Glucose [extracellular space] <=> D-Glucose [periplasm]. Glucose transport via diffusion (extracellular to periplasm), no gene assigned.
- D-Glucuronate [extracellular space] <=> D-Glucuronate [periplasm]. D-glucuronat transport via diffusion (extracellular to periplasm), encoded by WP_012371743.1.
- Glycerol [extracellular space] <=> Glycerol [periplasm]. Glycerol transport via diffusion (extracellular to periplasm), encoded by WP_012371743.1.
- Glycine [extracellular space] <=> Glycine [periplasm]. Glycine transport via diffusion (extracellular to periplasm), no gene assigned.
- Guanosine [extracellular space] <=> Guanosine [periplasm]. Guanosine transport via diffusion (extracellular to periplasm), no gene assigned.
- H2O [extracellular space] <=> H2O [periplasm]. H2O transport via diffusion (extracellular to periplasm), encoded by WP_012371743.1 (can also be spontaneous).
- Hydrogen sulfide [extracellular space] <=> Hydrogen sulfide [periplasm]. H2s transport via diffusion (extracellular to periplasm), no gene assigned.
- H2 [extracellular space] <=> H2 [periplasm]. Hydrogen transport via diffusion (extracellular to periplasm), encoded by WP_012371743.1.
- H+ [extracellular space] <=> H+ [periplasm]. Proton transport via diffusion (extracellular to periplasm), encoded by WP_012371743.1.
- Hypoxanthine [extracellular space] <=> Hypoxanthine [periplasm]. Hypoxanthine transport via diffusion (extracellular to periplasm), encoded by WP_012371743.1.
- L-Isoleucine [extracellular space] <=> L-Isoleucine [periplasm]. L-isoleucine transport via diffusion (extracellular to periplasm), encoded by WP_012371743.1.
- Potassium [extracellular space] <=> Potassium [periplasm]. Potassium transport via diffusion (extracellular to periplasm), encoded by WP_012371743.1.
- Lactose [extracellular space] <=> Lactose [periplasm]. Lactose transport via diffusion (extracellular to periplasm), no gene assigned.
- L-Leucine [extracellular space] <=> L-Leucine [periplasm]. L-leucine transport via diffusion (extracellular to periplasm), encoded by WP_012371743.1.
- L-Lysine [extracellular space] <=> L-Lysine [periplasm]. L-lysine transport via diffusion (extracellular to periplasm), encoded by WP_012371743.1.
- D-Mannose 6-phosphate [extracellular space] <=> D-Mannose 6-phosphate [periplasm]. Mannose 6-phosphate transport via diffusion (extracellular to periplasm), no gene assigned.
- Methanol [extracellular space] <=> Methanol [periplasm]. Methanol transport via diffusion (extracellular to periplasm), encoded by WP_012371743.1.
- Magnesium [extracellular space] <=> Magnesium [periplasm]. Magnesium (Mg+2) transport via diffusion (extracellular to periplasm), encoded by WP_012371743.1.
- S-Methyl-L-methionine [extracellular space] <=> S-Methyl-L-methionine [periplasm]. S-methyl-L-methionine transport via diffusion (extracellular to periplasm), no gene assigned.
- Mn2+ [extracellular space] <=> Mn2+ [periplasm]. Manganese (Mn+2) transport via diffusion (extracellular to periplasm), encoded by WP_012371743.1.
- Methanesulfonate [extracellular space] <=> Methanesulfonate [periplasm]. Methanesulfonate transport via diffusion (extracellular to periplasm), encoded by WP_012371743.1.
- Sodium [extracellular space] <=> Sodium [periplasm]. Sodium transport via diffusion (extracellular to periplasm), encoded by WP_012371743.1.
- Ammonium [extracellular space] <=> Ammonium [periplasm]. Ammonia transport via diffusion (extracellular to periplasm), encoded by WP_012371743.1 (can also be spontaneous).
- Nickel [extracellular space] <=> Nickel [periplasm]. Nickel transport via diffusion (extracellular to periplasm), encoded by WP_012371743.1.
- Nitrite [extracellular space] <=> Nitrite [periplasm]. Nitrite transport via diffusion (extracellular to periplasm), encoded by WP_012371743.1.
- Nitrate [extracellular space] <=> Nitrate [periplasm]. Nitrate transport via diffusion (extracellular to periplasm), encoded by WP_012371743.1.
- Nitric oxide [extracellular space] <=> Nitric oxide [periplasm]. Nitric oxide transport via diffusion (extracellular to periplasm), no gene assigned.
- L-Phenylalanine [extracellular space] <=> L-Phenylalanine [periplasm]. L-phenylalanine transport via diffusion (extracellular to periplasm), no gene assigned.
- Phosphate [extracellular space] <=> Phosphate [periplasm]. Phosphate transport via diffusion (extracellular to periplasm), encoded by WP_012371743.1.
- Propionate (n-C3:0) [extracellular space] <=> Propionate (n-C3:0) [periplasm]. Propionate transport via diffusion, encoded by WP_012371743.1.
- Pyruvate [extracellular space] <=> Pyruvate [periplasm]. Pyruvate transport via diffusion (extracellular to periplasm), encoded by WP_012371743.1.
- D-Ribose [extracellular space] <=> D-Ribose [periplasm]. Ribose transport via diffusion (extracellular to periplasm), no gene assigned.
- Salicin [extracellular space] <=> Salicin [periplasm]. Salicin transport transport via diffusion extracellular to periplasm, encoded by WP_012371605.1.
- L-Serine [extracellular space] <=> L-Serine [periplasm]. L-serine transport via diffusion (extracellular to periplasm), no gene assigned.
- Sulfite [extracellular space] <=> Sulfite [periplasm]. Sulfite transport via diffusion (extracellular to periplasm), encoded by WP_012371743.1.
- Sulfate [extracellular space] <=> Sulfate [periplasm]. Sulfate transport via diffusion (extracellular to periplasm), encoded by WP_012371743.1.
- Taurine [extracellular space] <=> Taurine [periplasm]. Taurine transport via diffusion (extracellular to periplasm), encoded by WP_012371743.1.
- L-Tryptophan [extracellular space] <=> L-Tryptophan [periplasm]. L-tryptophan transport via diffusion (extracellular to periplasm), no gene assigned.
- Thiosulfate [extracellular space] <=> Thiosulfate [periplasm]. Thiosulfate transport via diffusion (extracellular to periplasm), encoded by WP_012371743.1.
- L-Valine [extracellular space] <=> L-Valine [periplasm]. L-valine transport via diffusion (extracellular to periplasm), encoded by WP_012371743.1.
- Zinc [extracellular space] <=> Zinc [periplasm]. Zinc (Zn+2) transport via diffusion (extracellular to periplasm), encoded by WP_012371743.1.